Starch and sucrose metabolism - Aureibacter tunicatorum
KEGG pathway atk00500
Organism: Aureibacter tunicatorum (Prokaryotes > Bacteria > Bacteroidota > Aureibacter)
Genes are placed on KEGG's reference pathway by orthology. The organism may not use every step.
Class: Metabolism > Carbohydrate metabolism

## Trehalose biosynthesis, D-glucose-1P => trehalose (module M00565, partly present)
1) D-Glucose 1-phosphate => ADP-glucose. Reaction R00948. No gene is listed for this step.
2) ADP-glucose => Amylose. ADP-glucose + Amylose <=> ADP + Amylose (R02421, EC 2.4.1.21). Catalysed by starch synthase: AUTU_38120.
3) Amylose <=> Starch (R02110, EC 2.4.1.18). Catalysed by 1,4-alpha-glucan branching enzyme: glgB (AUTU_02230).
4) Starch => Maltodextrin. Starch + n H2O <=> (n+1) Maltodextrin (R11261, EC 3.2.1.68). Catalysed by isoamylase: glgX-1 (AUTU_21650).
5) Maltodextrin <=> 1-alpha-D-[(1->4)-alpha-D-Glucosyl](n-1)-alpha-D-glucopyranoside. Reaction R01824. No gene is listed for this step.
6) 1-alpha-D-[(1->4)-alpha-D-Glucosyl](n-1)-alpha-D-glucopyranoside => alpha,alpha-Trehalose. Reaction R11256. No gene is listed for this step.

## Glycogen degradation, glycogen => glucose-6P (module M00855, partly present)
1) Starch => D-Glucose 1-phosphate. Starch + Orthophosphate <=> Amylose + D-Glucose 1-phosphate (R02111, EC 2.4.1.1). Catalysed by glycogen phosphorylase: AUTU_00250, AUTU_40680; 4-alpha-glucanotransferase: AUTU_34680.
2) D-Glucose 1-phosphate <=> D-Glucose 6-phosphate (R08639, EC 5.4.2.2). Catalysed by phosphoglucomutase: AUTU_15190.

## Further reactions
  D-Glucose => D-Glucose 6-phosphate. ATP + D-Glucose <=> ADP + D-Glucose 6-phosphate (R00299, EC 2.7.1.2). Catalysed by glucokinase: AUTU_29400, glcK (AUTU_37620).
  beta-D-Glucose 1-phosphate <=> D-Glucose 6-phosphate (R11310, EC 5.4.2.6). Catalysed by beta-phosphoglucomutase: pgmB2 (AUTU_28500).
  D-Glucose 6-phosphate <=> D-Fructose 6-phosphate (R00771, EC 5.3.1.9). Catalysed by glucose-6-phosphate isomerase: pgi (AUTU_15420).
  Cellobiose => D-Glucose. Cellobiose + H2O <=> 2 D-Glucose (R00306, EC 3.2.1.21). Catalysed by beta-glucosidase: AUTU_02670, AUTU_02680, AUTU_19500, AUTU_42100, AUTU_42140; beta-glucosidase: AUTU_24740.
  Cellodextrin => Cellobiose + D-Glucose. Cellodextrin + (n-2) H2O <=> (n-2) D-Glucose + Cellobiose (R02887, EC 3.2.1.21). Catalysed by beta-glucosidase: AUTU_02670, AUTU_02680, AUTU_19500, AUTU_42100, AUTU_42140; beta-glucosidase: AUTU_24740.
  Starch => D-Glucose. Starch + H2O <=> D-Glucose + Starch (R01790, EC 3.2.1.3). Catalysed by glucan 1,4-alpha-glucosidase: AUTU_42110, susB (AUTU_47700).
  Starch <=> Dextrin + Maltose (R02112, EC 3.2.1.1, 3.2.1.133). Catalysed by alpha-amylase: AUTU_14950, AUTU_20860; cyclomaltodextrinase / maltogenic alpha-amylase / neopullulanase: AUTU_26790.
  Maltose => D-Glucose. Maltose + H2O <=> 2 D-Glucose (R00028, EC 3.2.1.20). Catalysed by alpha-glucosidase: AUTU_44340.
  Maltose => D-Glucose + beta-D-Glucose 1-phosphate. Maltose + Orthophosphate <=> D-Glucose + beta-D-Glucose 1-phosphate (R01555, EC 2.4.1.8). Catalysed by maltose phosphorylase: AUTU_28490.
  Maltose => D-Glucose + Amylose. Amylose + n D-Glucose <=> n Maltose (R05196, EC 2.4.1.25). Catalysed by 4-alpha-glucanotransferase: AUTU_34680.
  Dextrin => D-Glucose. Dextrin + H2O <=> D-Glucose + Dextrin (R01791, EC 3.2.1.3). Catalysed by glucan 1,4-alpha-glucosidase: AUTU_42110, susB.
  Cyclomaltodextrin => Maltodextrin. Cyclomaltodextrin + H2O <=> Maltodextrin (R03122, EC 3.2.1.54). Catalysed by cyclomaltodextrinase / maltogenic alpha-amylase / neopullulanase: AUTU_26790.
  Maltodextrin => Maltose. Maltodextrin + H2O <=> Maltose (R11262, EC 3.2.1.1, 3.2.1.133). Catalysed by alpha-amylase: AUTU_14950, AUTU_20860; cyclomaltodextrinase / maltogenic alpha-amylase / neopullulanase: AUTU_26790.
  Sucrose => D-Glucose + D-Fructose. Sucrose + H2O <=> D-Fructose + D-Glucose (R00801, EC 3.2.1.20). Catalysed by alpha-glucosidase: AUTU_44340.
  beta-D-Glucoside => D-Glucose. beta-D-Glucoside + H2O <=> D-Glucose + ROH (R03527, EC 3.2.1.21). Catalysed by beta-glucosidase: AUTU_02670, AUTU_02680, AUTU_19500, AUTU_42100, AUTU_42140; beta-glucosidase: AUTU_24740.
